Na+-translocating Fd:NADH oxidoreductase in Bremerella volcania Pan97

Genome GCF_007748115.1 (Planctomycetota); 1 of 6 orthologous groups present.

- RnfG, Na+-translocating ferredoxin:NAD+ oxidoreductase RNF, RnfG subunit (COG4659; EC 7.2.1.2): Pan97_RS22740 (WP_144976629.1, 576 aa)
  2 reduced [2Fe-2S]-[ferredoxin] + Na(+)(in) + NAD(+) + H(+) = 2 oxidized [2Fe-2S]-[ferredoxin] + Na(+)(out) + NADH
Not found in this genome: RnfA (COG4657), RnfB (COG2878), RnfC (COG4656), RnfD (COG4658), RnfE (COG4660)
